A KEGG organism pathway
Organism: Brettanomyces bruxellensis (Eukaryotes > Fungi > Ascomycetes > Pichiomycetes)
The steps and any description are KEGG's general ones. This genome's genes are matched to them by orthology.

[Reactions]
D-Glucuronate <=> L-Gulonate. L-Gulonate + NADP+ <=> D-Glucuronate + NADPH + H+ (R01481, EC 1.1.1.2). Catalysed by alcohol dehydrogenase (NADP+): BRETT_000381, BRETT_003508, BRETT_003509, BRETT_003704.
myo-Inositol => D-Glucuronate. myo-Inositol + Oxygen <=> D-Glucuronate + H2O (R01184, EC 1.13.99.1). Catalysed by inositol oxygenase: BRETT_004767.
D-Glucuronolactone <=> D-Glucarate. D-Glucuronolactone + NAD+ + 2 H2O <=> D-Glucarate + NADH + H+ (R02957, EC 1.2.1.3). Catalysed by aldehyde dehydrogenase (NAD+): BRETT_001445, ALD4 (BRETT_002172), BRETT_002328, BRETT_002997, BRETT_004021, BRETT_004546, BRETT_004850.
2,5-Dioxopentanoate <=> 2-Oxoglutarate. 2,5-Dioxopentanoate + NADP+ + H2O <=> 2-Oxoglutarate + NADPH + H+ (R00264, EC 1.2.1.3). Catalysed by aldehyde dehydrogenase (NAD+): BRETT_001445, ALD4, BRETT_002328, BRETT_002997, BRETT_004021, BRETT_004546, BRETT_004850.
D-Arabinose <=> D-Arabinono-1,4-lactone. D-Arabinose + NAD+ <=> D-Arabinono-1,4-lactone + NADH + H+ (R01574, EC 1.1.1.116, 1.1.1.117). Catalysed by D-arabinose 1-dehydrogenase: BRETT_001169; D-arabinose 1-dehydrogenase: BRETT_003573.
D-Arabinono-1,4-lactone => Dehydro-D-arabinono-1,4-lactone. D-Arabinono-1,4-lactone + Oxygen <=> Dehydro-D-arabinono-1,4-lactone + Hydrogen peroxide (R02715, EC 1.1.3.37). Catalysed by D-arabinono-1,4-lactone oxidase: BRETT_004030.
D-Arabinose <=> D-Arabinono-1,4-lactone. D-Arabinose + NADP+ <=> D-Arabinono-1,4-lactone + NADPH + H+ (R01575, EC 1.1.1.117). Catalysed by D-arabinose 1-dehydrogenase: BRETT_003573.

Name of this pathway: Ascorbate and aldarate metabolism - Brettanomyces bruxellensis
KEGG pathway bbrx00053
Class: Metabolism > Carbohydrate metabolism
